Organism: Asparagus officinalis

Inferred computationally, by protein orthology, from the curated rice pathway; names of forms and residue numbers follow that pathway's proteins.

Steps:

Reaction 1: Glutathione-disulfide reductase
Reaction: GSSG + NADPH + H+ → 2 GSH + NADP+
Compartment: cytosol
Catalysed by: Glutathione-disulfide reductase., glutathione-disulfide reductase (NADPH) activity (EC 1.8.1.7)
Where:
  GSSG = glutathione disulfide(2-)
  GSH = glutathionate(1-)
  Glutathione-disulfide reductase. = any of LOC109848531, LOC109834509
Follows, from another pathway: glutathione peroxidase
Leads on, in another pathway, to: glutathione peroxidase

Genes (2): LOC109834509, LOC109848531

Name of the pathway: Glutathione redox reactions II
Plant Reactome R-AOF-1119298

Parent pathway: Cofactor biosyntheses